Organism: Medicago truncatula
Source: MapMan bin assignment (PLAZA 5.0)

Genes assigned to this bin (4):
Medtr3g110065, Medtr1g013050, Medtr4g080130, Medtr4g080140

MapMan bin: Nutrient uptake > nitrogen assimilation > aspartate aminotransferase
Identifier: 25.1.6
Parent bin: Nutrient uptake > nitrogen assimilation
